Organism: Chlamydomonas eustigma. Proteins placed by automatic annotation (unreviewed entries).

Member: gluconokinase (EC 2.7.1.12). Genes: CEUSTIGMA_g26.t1 (A0A250WPV2)
  D-gluconate + ATP = 6-phospho-D-gluconate + ADP + H(+) [RHEA:19433]

Pathway: D-gluconate degradation (carbohydrate acid metabolism) in Chlamydomonas eustigma.
